L-methionine biosynthesis via salvage pathway in Furculomyces boomerangus

Class: Amino-acid biosynthesis. Proteins placed by automatic annotation (unreviewed entries).

Sub-pathway: L-methionine from S-methyl-5-thio-alpha-D-ribose 1-phosphate
Step 1 of 6: S-methyl-5-thioribose-1-phosphate isomerase (EC 5.3.1.23). Genes: MRI1 (BB559_000184, A0A2T9Y9G6)
  5-(methylsulfanyl)-alpha-D-ribose 1-phosphate = 5-(methylsulfanyl)-D-ribulose 1-phosphate [RHEA:19989]
Step 2 of 6: methylthioribulose 1-phosphate dehydratase (EC 4.2.1.109). Genes: MDE1 (BB559_003142, A0A2T9YNG0)
  5-(methylsulfanyl)-D-ribulose 1-phosphate = 5-methylsulfanyl-2,3-dioxopentyl phosphate + H2O [RHEA:15549]
